# Toll-like receptor signaling pathway - Sylvia atricapilla (blackcap)
KEGG pathway sati04620
Organism: Sylvia atricapilla (blackcap) (Eukaryotes > Animals > Birds > Passeriformes)
Derived from the reference map by orthology, which does not show that the pathway is active here.
Only part of this genome's gene assignments is listed here.
Class: Organismal Systems > Immune system

[Interactions and regulation (reference wiring, genes placed by orthology)]
136360118 [TLR1] binds TLR2/136360439 [TLR2].
TLR2/136360439 [TLR2] activates RAC1 and the complex of MYD88 + TOLLIP + TIRAP.
RAC1 activates PIK3CA group (PIK3CA, PIK3CB, PIK3CD, PIK3R3, PIK3R2, PIK3R1).
PIK3CA group indirectly activates AKT3/AKT1/136374919 [AKT].
AKT3/AKT1/136374919 [AKT] indirectly activates NFKB1.
NFKB1 induces expression of 136372525 [IL1B], IL6, IL12A/IL12B/136359927 [IL12B], 136360734 [IL8]/136360735 [IL8] and 136369956 [CCL5].
LY96 binds TLR4.
TLR4 activates MYD88.
MYD88 activates IRAK4 and FADD.
FADD activates CASP8/136363408 [CASP8].
IRAK4 activates TRAF6.
TRAF6 activates MAP3K7 and IRF5.
MAP3K7 activates IKBKB, MAP2K3/MAP2K6 and MAP2K4 by phosphorylation.
IKBKB phosphorylates NFKBIA.
NFKBIA inhibits NFKB1.
MAP2K4 phosphorylates MAPK10/MAPK8/MAPK9.
MAPK10/MAPK8/MAPK9 phosphorylates FOS/JUN.
FOS/JUN induces expression of 136372525 [IL1B], IL6, IL12A/IL12B/136359927 [IL12B], 136360734 [IL8]/136360735 [IL8] and 136369956 [CCL5].
MAP2K3/MAP2K6 phosphorylates MAPK11 group (MAPK11, MAPK12, MAPK13, MAPK14).
MAPK11 group activates FOS/JUN.
IRF5 induces expression of 136372525 [IL1B], IL6, IL12A/IL12B/136359927 [IL12B], 136360734 [IL8]/136360735 [IL8], 136369956 [CCL5], 136373549 [IFNA] and 136373746 [IFNB].
136360119 [TLR6] binds TLR2/136360439 [TLR2].
The complex of MYD88 + TIRAP activates TRAF6.
TAB1 binds TAB2 and MAP3K7.
The complex of IKBKB + CHUK + 136374835 [IKBKG] activates NFKB1.
TLR5 activates MYD88.
RIPK1 inhibits TRAF6.
MAP3K8 inhibits NFKB1.
MAP3K8 phosphorylates MAP2K1/MAP2K2.
MAP2K1/MAP2K2 phosphorylates MAPK1.
MAPK1 activates FOS/JUN.
TLR3 activates TICAM1.
TICAM1 activates TRAF3 and the complex of TRAF6 + RIPK1.
The complex of TRAF6 + RIPK1 activates MAP3K7.
TRAF3 activates the complex of TBK1 + IKBKE.
The complex of TBK1 + IKBKE activates IRF7 by phosphorylation.
IRF7 induces expression of 136373549 [IFNA] and 136373746 [IFNB].
IRAK4 binds TRAF6.
TRAF6 activates IRF7 by phosphorylation.
SPP1 activates IRF7.
CHUK phosphorylates IRF7.
JAK1 activates the complex of STAT2 + STAT1.

[Genes]
PIK3CA (136365371): phosphatidylinositol 4,5-bisphosphate 3-kinase catalytic subunit alpha isoform [K00922; EC 2.7.1.153]
PIK3CB (136365496): phosphatidylinositol 4,5-bisphosphate 3-kinase catalytic subunit beta isoform [K00922; EC 2.7.1.153]
PIK3CD (136370868): phosphatidylinositol 4,5-bisphosphate 3-kinase catalytic subunit delta isoform isoform X1 [K00922; EC 2.7.1.153]
CTSK (136372936): (RefSeq) cathepsin K [K01371; EC 3.4.22.38]
FADD (136362156): FAS-associated death domain protein [K02373]
NFKB1 (136360541): nuclear factor NF-kappa-B p105 subunit [K02580]
PIK3R3 (136364853): phosphatidylinositol 3-kinase regulatory subunit gamma [K02649]
PIK3R2 (136371928): phosphatidylinositol 3-kinase regulatory subunit beta isoform X1 [K02649]
PIK3R1 (136374658): phosphatidylinositol 3-kinase regulatory subunit alpha isoform X1 [K02649]
RIPK1 (136365104): receptor-interacting serine/threonine-protein kinase 1 [K02861; EC 2.7.11.1]
CD40 (136368454): (RefSeq) tumor necrosis factor receptor superfamily member 5 isoform X1 [K03160]
TRAF3 (136362851): TNF receptor-associated factor 3 [K03174]
TRAF6 (136362483): TNF receptor-associated factor 6 [K03175; EC 2.3.2.27]
MAP2K1 (136366905): dual specificity mitogen-activated protein kinase kinase 1 [K04368; EC 2.7.12.2]
MAP2K2 (136371752): dual specificity mitogen-activated protein kinase kinase 2 [K04369; EC 2.7.12.2]
MAPK1 (136368917): mitogen-activated protein kinase 1 [K04371; EC 2.7.11.24]
FOS (136363007): proto-oncogene protein c-fos [K04379]
RAC1 (136367855): Ras-related C3 botulinum toxin substrate 1 [K04392]
136363408: caspase-8-like isoform X1 [K04398; EC 3.4.22.61]
CASP8 (136363409): (RefSeq) caspase-8 [K04398; EC 3.4.22.61]
TAB1 (136361845): TAK1-binding protein 1 [K04403]
TAB2 (136359217): TAK1-binding protein 2 [K04404]
MAP3K8 (136359168): mitogen-activated protein kinase kinase kinase 8 [K04415; EC 2.7.11.25]
MAP3K7 (136358952): mitogen-activated protein kinase kinase kinase 7 isoform X1 [K04427; EC 2.7.11.25]
MAP2K4 (136369358): mitogen-activated protein kinase kinase 4 [K04430; EC 2.7.12.2]
MAP2K3 (136367943): mitogen-activated protein kinase kinase 3 [K04432; EC 2.7.12.2]
MAP2K6 (136369469): mitogen-activated protein kinase kinase 6 [K04433; EC 2.7.12.2]
MAPK10 (136360685): mitogen-activated protein kinase 10 isoform X1 [K04440; EC 2.7.11.24]
MAPK8 (136364206): mitogen-activated protein kinase 8 isoform X1 [K04440; EC 2.7.11.24]
MAPK9 (136367465): mitogen-activated protein kinase 9 isoform X1 [K04440; EC 2.7.11.24]
MAPK11 (136360983): p38 MAP kinase [K04441; EC 2.7.11.24]
MAPK12 (136361257): p38 MAP kinase [K04441; EC 2.7.11.24]
MAPK13 (136371636): p38 MAP kinase [K04441; EC 2.7.11.24]
MAPK14 (136371637): p38 MAP kinase [K04441; EC 2.7.11.24]
JUN (136365098): transcription factor AP-1 [K04448]
AKT3 (136359382): RAC-gamma serine/threonine-protein kinase [K04456; EC 2.7.11.1]
AKT1 (136362823): RAC-alpha serine/threonine-protein kinase isoform X1 [K04456; EC 2.7.11.1]
136374919: RAC serine/threonine-protein kinase [K04456; EC 2.7.11.1]
CHUK (136364390): inhibitor of nuclear factor kappa-B kinase subunit alpha [K04467; EC 2.7.11.10]
136372525: interleukin 1 beta [K04519]
MYD88 (136358106): myeloid differentiation primary response protein MyD88 [K04729]
IRAK4 (136361266): interleukin-1 receptor-associated kinase 4 [K04733; EC 2.7.11.1]
NFKBIA (136363045): NF-kappa-B inhibitor alpha [K04734]
136360118: toll-like receptor 1 [K05398]
LY96 (136369520): lymphocyte antigen 96 [K05400]
TLR3 (136360015): (RefSeq) toll-like receptor 3 [K05401]
TOLLIP (136362438): toll-interacting protein [K05402]
TIRAP (136370984): toll-interleukin 1 receptor (TIR) domain-containing adaptor protein [K05403]
IL6 (136360955): interleukin 6 [K05405]
IL12A (136365769): interleukin 12A [K05406]
TBK1 (136361298): serine/threonine-protein kinase TBK1 isoform X1 [K05410; EC 2.7.11.10]
CD80 (136375386): (RefSeq) LOW QUALITY PROTEIN: T-lymphocyte activation antigen CD80 [K05412]
CD86 (136375580): (RefSeq) T-lymphocyte activation antigen CD86 [K05413]
136373549: interferon alpha [K05414]
136373746: interferon-like [K05415]
136359927: interleukin 12B [K05425]
IL12B (136367319): interleukin 12B [K05425]
TICAM1 (136371992): toll-like receptor adapter molecule 1 [K05842]
SPP1 (136360622): secreted phosphoprotein 1 [K06250]
IKBKB (136372638): inhibitor of nuclear factor kappa-B kinase subunit beta [K07209; EC 2.7.11.10]
136374835: inhibitor of nuclear factor kappa-B kinase subunit gamma [K07210]
IKBKE (136371488): inhibitor of nuclear factor kappa-B kinase subunit epsilon [K07211; EC 2.7.11.10]
IRF5 (136361199): interferon regulatory factor 5 [K09446]
IRF7 (136362454): interferon regulatory factor 7 [K09447]
136360734: interleukin-8-like [K10030]
136360735: interleukin-8-like isoform X1 [K10030]
TLR2 (136360438): (RefSeq) toll-like receptor 2 [K10159]
136360439: toll-like receptor 2 type-1 [K10159]
TLR4 (136369572): (RefSeq) toll-like receptor 4 [K10160]
TLR5 (136359538): toll-like receptor 5 [K10168]
136360119: toll-like receptor 1 [K10169]
JAK1 (136365077): Janus kinase 1 [K11217; EC 2.7.10.2]
STAT1 (136363364): signal transducer and activator of transcription 1 [K11220]
STAT2 (136372778): signal transducer and activator of transcription 2 [K11221]
136369956: C-C motif chemokine 5 [K12499]
